L-cysteine biosynthesis in Certhia brachydactyla

Class: Amino-acid biosynthesis. Proteins placed by automatic annotation (unreviewed entries).

Sub-pathway: L-cysteine from L-homocysteine and L-serine
Step 1 of 2: cystathionine beta-synthase (EC 4.2.1.22). Genes: Cbs_3 (CERBRA_R09527, A0A7L1W9X7)
  L-homocysteine + L-serine = L,L-cystathionine + H2O [RHEA:10112]

Not placed at a step:
Other members. Genes: Cth (CERBRA_R08680, A0A7L1WE43)
